Erythritol degradation in Hyphomonas polymorpha PS728

Class: Carbohydrate metabolism. Proteins placed by automatic annotation (unreviewed entries).

Member: L-erythrulose-1-phosphate isomerase (EC 5.3.1.33). Genes: tpiA (HPO_13632, A0A062V6L4)
  L-erythrulose 1-phosphate = D-erythrulose 4-phosphate [RHEA:49588]
